Hexose metabolism in Allobosea lathyri

Class: Carbohydrate metabolism. Proteins placed by automatic annotation (unreviewed entries).

Member: aldose 1-epimerase (EC 5.1.3.3). Genes: SAMN04488115_1095 (A0A1H6C6E4)
  alpha-D-glucose = beta-D-glucose [RHEA:10264]
